Organism: Carica papaya
Source: MapMan bin assignment (PLAZA 5.0)

Genes assigned to this bin (1):
- Cpa.g.sc43.146

MapMan bin: Redox homeostasis > tocopherol biosynthesis > gamma-tocopherol methyltransferase (VTE4/TMT)
Identifier: 10.6.6
Parent bin: Redox homeostasis > tocopherol biosynthesis
